Protein translocation > mitochondrion > outer mitochondrion membrane TOM translocation system > component Tom22
Sequoiadendron giganteum, MapMan bin assignment (PLAZA 5.0)

Identifier: 23.2.1.4
Parent bin: Protein translocation > mitochondrion > outer mitochondrion membrane TOM translocation system

Genes assigned to this bin (1):
- SEGI_13440
